Mureine biosynthesis in Erythrobacter litoralis HTCC2594

Genome GCF_000013005.1 (Alphaproteobacteria); 11 of 11 orthologous groups present.

- MurA, UDP-N-acetylglucosamine enolpyruvyl transferase (COG0766; EC 2.5.1.7): EL2594_RS12105 (WP_041685324.1, 427 aa)
- MurB, UDP-N-acetylmuramate dehydrogenase (COG0812; 1.3.1.98): EL2594_RS01785 (WP_011413329.1, 323 aa)
- MurC, UDP-N-acetylmuramate-alanine ligase (COG0773; EC 6.3.2.8): EL2594_RS01780 (WP_011413328.1, 474 aa), EL2594_RS07270 (WP_011414396.1, 476 aa)
- MurD, UDP-N-acetylmuramoylalanine-D-glutamate ligase (COG0771; EC 6.3.2.9): EL2594_RS01765 (WP_011413325.1, 459 aa)
- MurE, UDP-N-acetylmuramyl tripeptide synthase (COG0769; EC 6.3.2.13): EL2594_RS01750 (WP_011413322.1, 495 aa)
- MurF, UDP-N-acetylmuramyl pentapeptide synthase (COG0770; EC 6.3.2.10): EL2594_RS01755 (WP_041684969.1, 484 aa)
- Rfe, UDP-N-acetylmuramyl pentapeptide phosphotransferase/UDP-N-acetylglucosamine-1-phosphate transferase (COG0472; EC 2.7.8.13): EL2594_RS01760 (WP_011413324.1, 356 aa)
- MurG, UDP-N-acetylglucosamine:LPS N-acetylglucosamine transferase (COG0707; EC 2.4.1.227): EL2594_RS01775 (WP_011413327.1, 398 aa)
- MurI, Glutamate racemase (COG0796; EC 5.1.1.3): EL2594_RS04735 (WP_041685076.1, 264 aa)
- DdlA, D-alanine-D-alanine ligase (COG1181; EC 6.3.2.4): EL2594_RS01790 (WP_011413330.1, 323 aa), EL2594_RS06710 (WP_011414285.1, 336 aa)
- Alr, Alanine racemase (COG0787; EC 5.1.1.1): EL2594_RS06035 (WP_011414147.1, 348 aa)
